Carbohydrate-active enzymes of one genome, by CAZy family (locus or protein name [GenBank protein]).
Glycoside Hydrolases (GH) in 46 proteins; GlycosylTransferases (GT) in 35 proteins; Polysaccharide Lyases (PL) in 3 proteins; Carbohydrate Esterases (CE) in 11 proteins; Carbohydrate-Binding Modules (CBM) in 14 proteins

GH1 (6): P5627_03800 (BglA) [WGD99075.2]; P5627_04450 [XRL54898.1]; P5627_11875 [XRL54353.1]; P5627_03850 [XRL54931.1]; P5627_04325 [XRL54905.1]; P5627_01895 [XRL55054.1]
GH3 (1): P5627_02305 [XRL55025.1]
GH4 (4): P5627_20420 [WGD97786.1]; P5627_04640 [WGD98413.1]; P5627_13915 [XRL55636.1]; P5627_20450 [XRL55208.1]
GH5 (1): P5627_15285 [XRL55549.1]
GH9+CBM3 (1): P5627_15300 [XRL55547.1]
GH10 (1): P5627_15290 [WGD97166.1]
GH11 (1): P5627_13445 [WGD96923.1]
GH13 (1): P5627_20025 (TreC) [XRL55235.1]
GH16 (1): P5627_00225 [WGD97882.1]
GH23 (2): P5627_17825 [WGD97460.2]; P5627_13330 [WGD96906.1]
GH28 (3): P5627_07295 (fragment) [WGD99105.1]; P5627_07290 (fragment) [WGD98724.1]; P5627_21970 [XRL54690.1]
GH30 (1): P5627_13930 [XRL55633.1]
GH32 (1): P5627_04880 [WGD99084.2]
GH33 (1): P5627_07340 [XRL54686.1]
GH38 (5): P5627_01850 (fragment) [WGD98091.1]; P5627_01860 (fragment) [WGD99064.1]; P5627_01865 (fragment) [WGD98093.1]; P5627_01855 (fragment) [WGD98092.1]; P5627_21065 (MngB) [XRL55057.1]
GH42 (1): P5627_03995 [XRL54925.1]
GH43+CBM6 (1): P5627_13925 [XRL55634.1]
GH43+CBM91 (1): P5627_13425 [XRL54244.1]
GH48 (1): P5627_15295 [XRL55548.1]
GH51 (1): P5627_09840 [XRL54502.1]
GH53 (2): P5627_04000 (fragment) [WGD99076.1]; P5627_04005 [XRL54924.1]
GH73 (2): P5627_06040 [WGD98582.1]; P5627_22030 [XRL54786.1]
GH105 (1): P5627_09050 [XRL54565.1]
GH126 (2): P5627_00650 (fragment) [WGD97930.2]; P5627_00655 (fragment) [WGD97931.1]
GH171 (1): P5627_02310 [XRL55652.1]
GHnc (2): P5627_08475 [WGD98850.1]; P5627_21880 [XRL54597.1]
GT1 (1): P5627_06715 [WGD98659.1]
GT2 (15): P5627_04925 [WGD98448.1]; P5627_06795 [WGD98667.1]; P5627_08895 [WGD98890.1]; P5627_06780 [WGD98666.1]; P5627_05190 [WGD98483.2]; P5627_13075 [WGD96878.2]; P5627_04975 [WGD98454.1]; P5627_20350 (fragment) [WGD97775.2]; P5627_20355 (fragment) [WGD97776.1]; P5627_00630 [XRL55655.1]; P5627_05925 [XRL54793.1]; P5627_06400 [XRL54762.1]; P5627_19465 [XRL55269.1]; P5627_20280 [XRL55218.1]; P5627_06175 (TuaG) [XRL54777.1]
GT4 (5): P5627_12620 (BshA) [WGD96819.1]; P5627_06180 (TuaH) [XRL55709.1]; P5627_06775 [XRL54729.1]; P5627_06150 (TuaC) [XRL54780.1]; P5627_06785 [XRL54728.1]
GT26 (1): P5627_06050 [WGD98584.1]
GT28 (2): P5627_12890 [WGD96851.1]; P5627_16050 (MurG) [WGD97251.2]
GT51 (4): P5627_08155 [WGD98818.1]; P5627_18540 [WGD97548.1]; P5627_05300 [XRL54845.1]; P5627_12685 [XRL54289.1]
GT119 (3): P5627_16055 (SpovE) [WGD97252.1]; P5627_16295 (FtsW) [XRL55475.1]; P5627_04845 [XRL54870.1]
GT122 (1): P5627_06790 [XRL54727.1]
GTnc (3): P5627_05010 [WGD98458.1]; P5627_20360 [WGD97777.1]; P5627_20345 [XRL55213.1]
PL1 (1): P5627_04575 [XRL55715.1]
PL9 (2): P5627_04660 (fragment) [WGD98416.2]; P5627_04655 (fragment) [WGD98415.1]
CE4 (6): P5627_10895 [WGD96620.1]; P5627_15225 [WGD97158.1]; P5627_19920 (PdaA) [XRL55243.1]; P5627_06725 [XRL54733.1]; P5627_02355 (PdaB) [XRL55023.1]; P5627_10835 [XRL54430.1]
CE7 (1): P5627_01315 [WGD98020.1]
CE8 (1): P5627_13535 [WGD96931.2]
CE9 (1): P5627_06510 (NagA) [WGD98641.2]
CE12 (1): P5627_19610 [WGD97671.1]
CE14 (1): P5627_12615 (Bshb1) [XRL54296.1]
CBM50 (8): P5627_10145 [WGD99025.1]; P5627_16695 [WGD97324.1]; P5627_10290 (SafA) [WGD99040.2]; P5627_12300 [WGD96783.1]; P5627_12340 [WGD96789.1]; P5627_08480 [XRL54596.1]; P5627_13215 [XRL54261.1]; P5627_17430 [XRL55392.1]
CBM50+CBM50 (2): P5627_18855 [WGD97587.1]; P5627_13300 [WGD96904.1]
CBM50+CBM50+GH18 (1): P5627_03200 (fragment) [XRL55650.1]

The entry described above is Bacillus safensis PRO33.